Pseudomonas_chlororaphis_subsp__chlororaphis_GP72_SEED_model (auz107/DS_Lab): Pyrimidine metabolism
Organism: Pseudomonas chlororaphis
46 reactions and 46 genes.
The model file names no subsystems; reactions are grouped by the subsystem or pathway that their identifiers have in BiGG, VMH, KEGG or MetaCyc, so a group may be only a fragment of its pathway.

- NADP + Hydrouracil <-> Uracil + H+ + NADPH in the cytosol_0. 5,6-Dihydrouracil:NADP+ oxidoreductase (EC 1.3.1.2), encoded by kb|g.24349.CDS.1690.
- Uracil + PRPP -> UMP + PPi in the cytosol_0. UMP:pyrophosphate phosphoribosyltransferase (EC 2.4.2.9), encoded by (kb|g.24349.CDS.3941 or kb|g.24349.CDS.5024) and kb|g.24349.CDS.5024.
- UMP + H2O -> Uridine + H+ + Phosphate in the cytosol_0. Uridine 5'-monophosphate phosphohydrolase (EC 3.1.3.5), encoded by kb|g.24349.CDS.4062.
- UMP + ATP -> UDP + ADP in the cytosol_0. ATP:nucleoside-phosphate phosphotransferase (EC 2.7.4.14), encoded by unknown gene.
- Uracil + ribose-5-phosphate -> H2O + Pseudouridine 5'-phosphate in the cytosol_0. Uracil hydro-lyase (adding D-ribose 5-phosphate) (EC 4.2.1.70), encoded by ((kb|g.24349.CDS.701 or kb|g.24349.CDS.5313) and kb|g.24349.CDS.803) or (kb|g.24349.CDS.644 and kb|g.24349.CDS.4978 and kb|g.24349.CDS.3213 and kb|g.24349.CDS.3388 and kb|g.24349.CDS.1903 and kb|g.24349.CDS.710).
- Deoxyuridine + H+ + Phosphate <-> Uracil + deoxyribose-1-phosphate in the cytosol_0. deoxyuridine:orthophosphate 2-deoxy-D-ribosyltransferase (EC 2.4.2.4), encoded by kb|g.24349.CDS.2191.
- H+ + Thymidine + Phosphate <-> Thymine + deoxyribose-1-phosphate in the cytosol_0. Thymidine:orthophosphate deoxyribosyltransferase (EC 2.4.2.4), encoded by kb|g.24349.CDS.141.
- Dihydrothymine + NADP <-> Thymine + H+ + NADPH in the cytosol_0. 5,6-Dihydrothymine:NADP+ oxidoreductase (EC 1.3.1.2), encoded by kb|g.24349.CDS.1690.
- Cytosine + H+ + H2O -> Uracil + NH3 in the cytosol_0. Cytosine aminohydrolase (EC 3.5.4.1), encoded by kb|g.24349.CDS.191.
- ATP + UDP <-> UTP + ADP in the cytosol_0. ATP:nucleoside-diphosphate phosphatransferase (EC 2.7.4.6), encoded by kb|g.24349.CDS.2878.
- ATP + NH3 + UTP <-> 2 H+ + Phosphate + ADP + CTP in the cytosol_0. UTP:ammonia ligase(ADP-forming) (EC 6.3.4.2), encoded by kb|g.24349.CDS.5625 or kb|g.24349.CDS.4288.
- ATP + CDP <-> ADP + CTP in the cytosol_0. ATP:nucleoside-diphosphate phosphatransferase (EC 2.7.4.6), encoded by kb|g.24349.CDS.2878.
- trdrd + CTP -> trdox + H2O + dCTP in the cytosol_0. Ribonucleotide reductase: CTP (EC 1.17.4.2), encoded by kb|g.24349.CDS.2294.
- ATP + dCDP <-> dCTP + ADP in the cytosol_0. ATP:nucleoside-diphosphate phosphatransferase (EC 2.7.4.6), encoded by kb|g.24349.CDS.2878.
- H+ + H2O + dCTP <-> dUTP + NH3 in the cytosol_0. dCTP aminohydrolase (EC 3.5.4.13), encoded by kb|g.24349.CDS.567.
- ATP + dUDP <-> dUTP + ADP in the cytosol_0. ATP:nucleoside-diphosphate phosphatransferase (EC 2.7.4.6), encoded by kb|g.24349.CDS.2878.
- dUTP + H2O <-> PPi + dUMP in the cytosol_0. dUTP nucleotidohydrolase (EC 3.6.1.23), encoded by kb|g.24349.CDS.2110.
- dUMP + 5-10-Methylenetetrahydrofolate -> Dihydrofolate + dTMP in the cytosol_0. 5,10-Methylenetetrahydrofolate:dUMP C-methyltransferase (EC 2.1.1.45), encoded by kb|g.24349.CDS.5761.
- ATP + dTMP <-> dTDP + ADP in the cytosol_0. ATP:dTMP phosphotransferase (EC 2.7.4.9), encoded by kb|g.24349.CDS.224.
- ATP + dTDP <-> TTP + ADP in the cytosol_0. ATP:nucleoside-diphosphate phosphatransferase (EC 2.7.4.6), encoded by kb|g.24349.CDS.2878.
- H2O + dTMP -> H+ + Thymidine + Phosphate in the cytosol_0. Thymidylate 5'-phosphohydrolase (EC 3.1.3.5), encoded by kb|g.24349.CDS.4062.
- H2O + dUMP <-> Deoxyuridine + H+ + Phosphate in the cytosol_0. 5'-nucleotidase (dUMP) (EC 3.1.3.5), encoded by kb|g.24349.CDS.4062 or (kb|g.24349.CDS.1882 or kb|g.24349.CDS.5680).
- trdox + H+ + NADPH <-> NADP + trdrd in the cytosol_0. TRDR (EC 1.8.1.9), encoded by kb|g.24349.CDS.699 or kb|g.24349.CDS.210 or kb|g.24349.CDS.5311.
- UTP + trdrd -> dUTP + trdox + H2O in the cytosol_0. Ribonucleotide reductase: UTP (EC 1.17.4.2), encoded by kb|g.24349.CDS.2294.
- CDP + trdrd -> trdox + H2O + dCDP in the cytosol_0. 2'-Deoxycytidine diphosphate:oxidized-thioredoxin 2'-oxidoreductase (EC 1.17.4.1), encoded by kb|g.24349.CDS.5618 or kb|g.24349.CDS.1060.
- ATP + dCMP <-> dCDP + ADP in the cytosol_0. ATP:CMP phosphotransferase (EC 2.7.4.14), encoded by kb|g.24349.CDS.4299.
- UDP + trdrd -> trdox + H2O + dUDP in the cytosol_0. 2'-Deoxyuridine 5'-diphosphate:oxidized-thioredoxin (EC 1.17.4.1), encoded by kb|g.24349.CDS.5618 or kb|g.24349.CDS.1060.
- H+ + H2O + CTP -> NH3 + UTP in the cytosol_0. CTP aminohydrolase (EC 3.5.4.13), encoded by kb|g.24349.CDS.567.
- ATP + H2O + UTP + L-Glutamine -> 2 H+ + Phosphate + L-Glutamate + ADP + CTP in the cytosol_0. UTP:ammonia ligase(ADP-forming) (EC 6.3.4.2), encoded by kb|g.24349.CDS.5625 or kb|g.24349.CDS.4288.
- H2O + Hydrouracil -> H+ + 3-Ureidopropanoate in the cytosol_0. 5,6-Dihydrouracil amidohydrolase (EC 3.5.2.2), encoded by kb|g.24349.CDS.1863.
- 2 H+ + H2O + 3-Ureidopropanoate -> beta-Alanine + NH3 + CO2 in the cytosol_0. N-Carbamoyl-beta-alanine amidohydrolase (EC 3.5.1.6), encoded by kb|g.24349.CDS.1359 or kb|g.24349.CDS.1226.
- H2O + UppppU -> UMP + UTP in the cytosol_0. P1,P4-Bis(5'-nucleosyl)-tetraphosphate nucleotidohydrolase (EC 3.6.1.17), encoded by kb|g.24349.CDS.1716 or kb|g.24349.CDS.3074.
- S-Dihydroorotate + O2 -> Orotate + H2O2 in the cytosol_0. (S)-Dihydroorotate:oxygen oxidoreductase (EC 1.3.99.11), encoded by kb|g.24349.CDS.5223.
- Orotate + PRPP -> PPi + Orotidylic acid in the cytosol_0. Orotidine-5'-phosphate:pyrophosphate phosphoribosyltransferase (EC 2.4.2.10), encoded by kb|g.24349.CDS.2672.
- H+ + Orotidylic acid -> UMP + CO2 in the cytosol_0. Orotidine-5'-phosphate carboxy-lyase (EC 4.1.1.23), encoded by kb|g.24349.CDS.14.
- H2O + CMP -> Cytidine + H+ + Phosphate in the cytosol_0. Cytidine-5'-monophosphate phosphohydrolase (EC 3.1.3.5), encoded by kb|g.24349.CDS.4062.
- Cytidine + ITP <-> IDP + CMP in the cytosol_0. ITP:cytidine 5'-phosphotransferase (EC 2.7.1.48), encoded by kb|g.24349.CDS.4299.
- ATP + CMP <-> CDP + ADP in the cytosol_0. ATP:CMP phosphotransferase (EC 2.7.4.14), encoded by kb|g.24349.CDS.4299.
- H+ + 5-Methylcytosine + H2O -> Thymine + NH3 in the cytosol_0. 5-Methylcytosine aminohydrolase (EC 3.5.4.1), encoded by kb|g.24349.CDS.191.
- dCMP + H2O -> H+ + Phosphate + Deoxycytidine in the cytosol_0. 2'-Deoxycytidine 5'-monophosphate phosphohydrolase (EC 3.1.3.5), encoded by kb|g.24349.CDS.4062.
- H2O + S-Dihydroorotate <-> H+ + N-Carbamoyl-L-aspartate in the cytosol_0. (S)-Dihydroorotate amidohydrolase (EC 3.5.2.3), encoded by kb|g.24349.CDS.5478 or kb|g.24349.CDS.3795 or kb|g.24349.CDS.2155.
- 2 ATP + H2O + L-Glutamine + H2CO3 -> H+ + Phosphate + Carbamoylphosphate + L-Glutamate + 2 ADP in the cytosol_0. Carbon-dioxide:L-glutamine amido-ligase (ADP-forming, (EC 6.3.5.5), encoded by kb|g.24349.CDS.560 and kb|g.24349.CDS.884.
- L-Aspartate + Carbamoylphosphate -> 2 H+ + Phosphate + N-Carbamoyl-L-aspartate in the cytosol_0. Carbamoyl-phosphate:L-aspartate carbamoyltransferase (EC 2.1.3.2), encoded by kb|g.24349.CDS.5122.
- Dihydrothymine + H2O -> H+ + 3-Ureidoisobutyrate in the cytosol_0. 5,6-Dihydrothymine amidohydrolase (EC 3.5.2.2), encoded by kb|g.24349.CDS.1863.
- 2 H+ + H2O + 3-Ureidoisobutyrate -> 3-Aminoisobutanoate + NH3 + CO2 in the cytosol_0. 3-Ureidoisobutyrate amidohydrolase (EC 3.5.1.6), encoded by kb|g.24349.CDS.1359 or kb|g.24349.CDS.1226.
- Cytosine + D-Ribose -> Cytidine + H2O in the cytosol_0. Cytidine ribohydrolase (EC 3.2.2.8), encoded by unknown gene.